1805475.3 (emmamglass/ProbioticsAndWomensHealth): D-Alanine metabolism
Organism: Bacillus massilinigeriensis
3 reactions and 5 genes.
The model file names no subsystems; reactions are grouped by the subsystem or pathway that their identifiers have in BiGG, VMH, KEGG or MetaCyc, so a group may be only a fragment of its pathway.
Identifiers like rrs:RoseRS_2559 are KEGG genes, often of other species, which seem to stand in for this genome's matching genes.

- L-Alanine ⇌ D-Alanine in the cytosol. ALAR (EC 5.1.1.1), encoded by rrs:RoseRS_2559 or gst:HW35_11420.
- ATP + 2 D-Alanine → ADP + Phosphate + H+ + Ala-Ala in the cytosol. ALAALAr (EC 6.3.2.4), encoded by emt:CPZ25_010890 or bon:A361_01385.
- 2-Oxoglutarate + D-Alanine ⇌ Pyruvate + D-Glutamate in the cytosol. D-Alanine Aminotransferase (EC 2.6.1.21), encoded by apak:AP3564_11335.